Target: Dus1l
Organism: Mus musculus (translated from human by orthology)
Evidence: text mining, prediction, high-throughput screens or automatic expansion of pathway diagrams; not curated as such by hand
Identifier: Q8C2P3
Protein name: tRNA-dihydrouridine(16/17) synthase [NAD(P)(+)]-like

Text-mined or predicted regulation:
- Transcription factors without a cited paper, each regulates transcription of Dus1l: Ctcf, Egr1, Ets1, Hnf4a [PAZAR, DoRothEA confidence D]; E2f4 [ARACNe-GTEx, PAZAR, DoRothEA confidence D]; Gabpa [ENCODE-proximal]; Mynn, Smad5 [ReMap, DoRothEA confidence D]; Nr2c2 [JASPAR, ReMap, DoRothEA confidence C]